Pathway: Two-component system - Pontibacillus chungwhensis
KEGG pathway pchu02020
Organism: Pontibacillus chungwhensis (Prokaryotes > Bacteria > Bacilli > Pontibacillus)
Derived from the reference map by orthology, which does not show that the pathway is active here.
Class: Environmental Information Processing > Signal transduction

[Interactions and regulation (reference wiring, genes placed by orthology)]
  Orthophosphate is linked to QNI29_15785 [phoR] (relation type not given).
  QNI29_15785 [phoR] activates QNI29_15790 [phoB1] by phosphorylation.
  QNI29_06960 [comP]/QNI29_15500 [comP] activates QNI29_06965 [comA]/QNI29_15495 [comA] by phosphorylation.
  QNI29_18170 [degS] activates QNI29_18165 [degU] by phosphorylation.
  Bacitracin/Ramoplanin A2/Vancomycin is linked to QNI29_04560 [liaS] (relation type not given).
  QNI29_04560 [liaS] activates QNI29_04565 [liaR] by phosphorylation.
  QNI29_04565 [liaR] induces expression of QNI29_04560 [liaS] and QNI29_04565 [liaR].
  QNI29_20610 [desK] activates QNI29_20615 [desR] by phosphorylation.
  QNI29_20615 [desR] induces expression of QNI29_20605 [FAD6].
  Oxygen is linked to QNI29_11770 [resE] (relation type not given).
  QNI29_11770 [resE] activates QNI29_11775 [resD] by phosphorylation.
  QNI29_11775 [resD] induces expression of QNI29_09285 [COX15].
  walK activates yycF by phosphorylation.
  rpoN induces expression of QNI29_15310 [pilA].
  The complex of QNI29_10070 [cheA] + QNI29_02425 [mcp] group (QNI29_02425 [mcp], QNI29_04085 [mcp], QNI29_06860 [mcp], QNI29_07885 [mcp], QNI29_19485 [mcp], QNI29_20420 [mcp]) + QNI29_10075 [cheW] activates QNI29_08390 [cheY]/QNI29_10020 [cheY]/QNI29_10490 [cheY], QNI29_10065 [cheB] and QNI29_08990 [cheV] by phosphorylation.
  QNI29_10065 [cheB] inhibits QNI29_02425 [mcp] group by demethylation.
  QNI29_11535 [cheR] activates QNI29_02425 [mcp] group by methylation.
  QNI29_13150 [nisK] activates QNI29_13155 [nisR] by phosphorylation.
  QNI29_13155 [nisR] induces expression of QNI29_13150 [nisK] and QNI29_13155 [nisR].
  QNI29_02465 [kinA] activates QNI29_19590 [spo0F] by phosphorylation.
  QNI29_19590 [spo0F] activates QNI29_15210 [spo0B] by phosphorylation.
  QNI29_15210 [spo0B] activates spo0A/QNI29_07780 [spo0A] by phosphorylation.
  QNI29_16610 [lytS] activates QNI29_16605 [lytT] by phosphorylation.
  QNI29_20120 [natK] activates QNI29_20125 [natR] by phosphorylation.
  QNI29_20125 [natR] induces expression of the complex of QNI29_20130 [natA] + QNI29_20135 [natB].
  L-Glutamine is linked to QNI29_01865 [glnK] (relation type not given).
  QNI29_01865 [glnK] activates QNI29_01870 [glnL] by phosphorylation.
  QNI29_01870 [glnL] induces expression of glsA.
  QNI29_10755 [yesM] activates QNI29_08285 [yesN]/QNI29_10750 [yesN] by phosphorylation.
  flgM inhibits QNI29_10095 [fliA].

[Genes]
  QNI29_15785: ATP-binding protein [K07636; EC 2.7.13.3]
  QNI29_15790: response regulator transcription factor [K07658]
  QNI29_14510: PstS family phosphate ABC transporter substrate-binding protein [K02040]
  QNI29_20165: response regulator transcription factor [K07770]
  QNI29_18105: flagellin [K02406]
  QNI29_10095: FliA/WhiG family RNA polymerase sigma factor [K02405]
  motP (QNI29_16095): flagellar motor protein MotP [K02556]
  QNI29_17400: tripartite tricarboxylate transporter permease [K07793]
  QNI29_17405: tripartite tricarboxylate transporter substrate binding protein [K07795]
  QNI29_11770: ATP-binding protein [K07651; EC 2.7.13.3]
  QNI29_11775: response regulator transcription factor [K07775]
  QNI29_09285: heme A synthase [K02259; EC 1.17.99.9]
  walK (QNI29_20735): cell wall metabolism sensor histidine kinase WalK [K07652; EC 2.7.13.3]
  yycF (QNI29_20740): response regulator YycF [K07668]
  dnaA (QNI29_00005): chromosomal replication initiator protein DnaA [K02313]
  QNI29_04150: HAMP domain-containing sensor histidine kinase [K10681; EC 2.7.13.3]
  QNI29_04325: D-alanyl-D-alanine carboxypeptidase family protein [K07260; EC 3.4.17.14]
  QNI29_13150: HAMP domain-containing sensor histidine kinase [K20487; EC 2.7.13.3]
  QNI29_13155: response regulator transcription factor [K20488]
  QNI29_02465: ATP-binding protein [K02491; EC 2.7.13.3]
  QNI29_16865: kinase-associated lipoprotein B [K06347]
  QNI29_19590: response regulator [K02490]
  QNI29_15210: Spo0B domain-containing protein [K06375; EC 2.7.-.-]
  QNI29_07780: sporulation initiation factor Spo0A C-terminal domain-containing protein [K07699]
  spo0A (QNI29_14110): sporulation transcription factor Spo0A [K07699]
  QNI29_15855: malic enzyme-like NAD(P)-binding protein [K00027; EC 1.1.1.38]
  QNI29_20700: NAD-dependent malic enzyme [K00027; EC 1.1.1.38]
  QNI29_16610: sensor histidine kinase [K07704; EC 2.7.13.3]
  QNI29_16605: LytTR family DNA-binding domain-containing protein [K07705]
  QNI29_20120: GHKL domain-containing protein [K11640; EC 2.7.13.3]
  QNI29_20125: LytTR family DNA-binding domain-containing protein [K11641]
  QNI29_20130: ATP-binding cassette domain-containing protein [K09697; EC 7.2.2.4]
  QNI29_20135: ABC transporter permease subunit [K09696]
  csrA (QNI29_18110): carbon storage regulator CsrA [K03563]
  QNI29_06960: ATP-binding protein [K07680; EC 2.7.13.3]
  QNI29_15500: ATP-binding protein [K07680; EC 2.7.13.3]
  QNI29_06965: response regulator transcription factor [K07691]
  QNI29_15495: response regulator transcription factor [K07691]
  QNI29_18170: sensor histidine kinase [K07777; EC 2.7.13.3]
  QNI29_18165: response regulator transcription factor [K07692]
  QNI29_20610: sensor histidine kinase [K07778; EC 2.7.13.3]
  QNI29_20615: response regulator transcription factor [K07693]
  QNI29_20605: fatty acid desaturase [K10255; EC 1.14.19.23, 1.14.19.45]
  QNI29_04560: sensor histidine kinase [K11617; EC 2.7.13.3]
  QNI29_04565: response regulator transcription factor [K11618]
  liaF (QNI29_04555): cell wall-active antibiotics response protein LiaF [K11622]
  QNI29_12260: CpaF family protein [K02283; EC 7.4.2.8]
  QNI29_12255: type II secretion system F family protein [K12510]
  glnA (QNI29_10440): type I glutamate--ammonia ligase [K01915; EC 6.3.1.2]
  glnA (QNI29_16560): type I glutamate--ammonia ligase [K01915; EC 6.3.1.2]
  QNI29_12755: short-chain fatty acid transporter [K02106]
  QNI29_04240: thiolase family protein [K00626; EC 2.3.1.9]
  QNI29_19640: acetyl-CoA C-acetyltransferase [K00626; EC 2.3.1.9]
  rpoN (QNI29_17690): RNA polymerase factor sigma-54 [K03092]
  QNI29_15310: prepilin-type N-terminal cleavage/methylation domain-containing protein [K02650]
  QNI29_11535: protein-glutamate O-methyltransferase CheR [K00575; EC 2.1.1.80]
  QNI29_02425: methyl-accepting chemotaxis protein [K03406]
  QNI29_04085: methyl-accepting chemotaxis protein [K03406]
  QNI29_06860: methyl-accepting chemotaxis protein [K03406]
  QNI29_07885: methyl-accepting chemotaxis protein [K03406]
  QNI29_19485: methyl-accepting chemotaxis protein [K03406]
  QNI29_20420: methyl-accepting chemotaxis protein [K03406]
  QNI29_10075: chemotaxis protein CheW [K03408]
  QNI29_10070: chemotaxis protein CheA [K03407; EC 2.7.13.3]
  QNI29_08390: response regulator [K03413]
  QNI29_10020: response regulator [K03413]
  QNI29_10490: response regulator [K03413]
  QNI29_10065: chemotaxis response regulator protein-glutamate methylesterase [K03412; EC 3.1.1.61, 3.5.1.44]
  QNI29_08990: chemotaxis protein [K03415]
  QNI29_01865: sensor histidine kinase [K07717; EC 2.7.13.3]
  QNI29_01870: response regulator [K07719]
  glsA (QNI29_02550): glutaminase A [K01425; EC 3.5.1.2]
  glsA (QNI29_09265): glutaminase A [K01425; EC 3.5.1.2]
  QNI29_10755: histidine kinase [K07718; EC 2.7.13.3]
  QNI29_08285: helix-turn-helix domain-containing protein [K07720]
  QNI29_10750: response regulator [K07720]
  QNI29_09090: cytochrome ubiquinol oxidase subunit I [K00425; EC 7.1.1.7]
  QNI29_20000: cytochrome ubiquinol oxidase subunit I [K00425; EC 7.1.1.7]
  QNI29_09095: cytochrome d ubiquinol oxidase subunit II [K00426; EC 7.1.1.7]
  QNI29_20005: cytochrome d ubiquinol oxidase subunit II [K00426; EC 7.1.1.7]
  QNI29_02630: low molecular weight protein-tyrosine-phosphatase [K25307; EC 3.1.3.48]
  wecB (QNI29_19455): UDP-N-acetylglucosamine 2-epimerase (non-hydrolyzing) [K01791; EC 5.1.3.14]
  QNI29_19285: nucleotide sugar dehydrogenase [K02472; EC 1.1.1.336]
  flgM (QNI29_18140): flagellar biosynthesis anti-sigma factor FlgM [K02398]
